Organism: Allium sativum
Source: MapMan bin assignment (PLAZA 5.0)

Genes assigned to this bin (11):
Asa2G00995 Asa0G04914 Asa0G04913 Asa7G01118 Asa2G02394 Asa2G00985 Asa7G01119 Asa4G02908 Asa2G02392 Asa2G02391 Asa4G05582

MapMan bin: Chromatin organisation > DNA methylation > ROS1-mediated DNA demethylation > methylcytosine-specific DNA glycosylase (ROS1)
Identifier: 12.5.3.1
Parent bin: Chromatin organisation > DNA methylation > ROS1-mediated DNA demethylation
